Protein modification > phosphorylation > TKL protein kinase superfamily > receptor-like protein kinase (RLCK-X)
Salvia bowleyana, MapMan bin assignment (PLAZA 5.0)

Identifier: 18.4.1.40
Parent bin: Protein modification > phosphorylation > TKL protein kinase superfamily

Genes assigned to this bin (2):
- SalBow7G0782
- SalBow3G3954
